Organism: Arachidicoccus rhizosphaerae. Proteins placed by automatic annotation (unreviewed entries).

Sub-pathway: L-homocysteine from O-succinyl-L-homoserine
Step 1 of 1. Genes: metZ (SAMN05192529_12533, A0A1H4BXE0)
  O-succinyl-L-homoserine + hydrogen sulfide = L-homocysteine + succinate [RHEA:27826]

Sub-pathway: L-homoserine from L-aspartate
Step 1 of 3: aspartate kinase (EC 2.7.2.4). Genes: SAMN05192529_10278 (A0A1H3W4B1), SAMN05192529_108104 (A0A1H3YII8)
  L-aspartate + ATP = 4-phospho-L-aspartate + ADP [RHEA:23776]
Step 1 of 3: aspartate kinase (EC 2.7.2.4); homoserine dehydrogenase (EC 1.1.1.3). Genes: SAMN05192529_12616 (A0A1H4C0A4)
  L-aspartate + ATP = 4-phospho-L-aspartate + ADP [RHEA:23776]
  L-homoserine + NAD(+) = L-aspartate 4-semialdehyde + NADH + H(+) [RHEA:15757]
  L-homoserine + NADP(+) = L-aspartate 4-semialdehyde + NADPH + H(+) [RHEA:15761]
Step 2 of 3: aspartate-semialdehyde dehydrogenase (EC 1.2.1.11). Genes: asd (SAMN05192529_10256, A0A1H3W1B8)
  L-aspartate 4-semialdehyde + phosphate + NADP(+) = 4-phospho-L-aspartate + NADPH + H(+) [RHEA:24284]
Step 3 of 3: homoserine dehydrogenase (EC 1.1.1.3). Genes: SAMN05192529_11292 (A0A1H3ZY08)
  L-homoserine + NADP(+) = L-aspartate 4-semialdehyde + NADPH + H(+) [RHEA:15761]

Sub-pathway: L-methionine from L-homocysteine (MetE route)
Step 1 of 1: 5-methyltetrahydropteroyltriglutamate--homocysteine S-methyltransferase (EC 2.1.1.14). Genes: metE (SAMN05192529_1088, A0A1H3YCU5)
  5-methyltetrahydropteroyltri-L-glutamate + L-homocysteine = tetrahydropteroyltri-L-glutamate + L-methionine [RHEA:21196]

Sub-pathway: L-methionine from L-homocysteine (MetH route)
Step 1 of 1: methionine synthase (EC 2.1.1.13). Genes: SAMN05192529_1192 (A0A1H4B7Q1)
  (6S)-5-methyl-5,6,7,8-tetrahydrofolate + L-homocysteine = (6S)-5,6,7,8-tetrahydrofolate + L-methionine [RHEA:11172]

Sub-pathway: O-acetyl-L-homoserine from L-homoserine
Step 1 of 1: homoserine O-acetyltransferase (EC 2.3.1.31). Genes: metXA (SAMN05192529_11291, A0A1H3ZX01)
  L-homoserine + acetyl-CoA = O-acetyl-L-homoserine + CoA [RHEA:13701]

Pathway: L-methionine biosynthesis via de novo pathway (amino-acid biosynthesis) in Arachidicoccus rhizosphaerae.
